Quorum sensing - Shewanella mangrovisoli
KEGG pathway smay02024
Organism: Shewanella mangrovisoli (Prokaryotes > Bacteria > other Gammaproteobacteria > Shewanella)
Projected from a reference pathway through KEGG orthologs, so not all of it need apply to this organism.
Class: Cellular Processes > Cellular community - prokaryotes

Quorum sensing (QS) is a regulatory system that allows bacteria to share information about cell density and adjust gene expression accordingly. All QS bacteria produce and release chemical signal molecules called autoinducers (AIs) that increase in concentration as a function of cell density. The most commonly studied AIs belong to one of the following three categories: acylated homoserine lactones, also referred to as AI-1, used by Gram-negative bacteria; peptide signals, used by Gram-positive bacteria; and AI-2, used by both Gram-negative and Gram-positive bacteria. QS can be divided into at least 4 steps: production of AIs by the bacterial cell; release of AIs, either actively or passively, into the surrounding environment; recognition of AIs by specific receptors; and leading to changes in gene regulation once they exceed a threshold concentration. The processes controlled by QS include virulence, competence, conjugation, antibiotic production, motility, sporulation, and biofilm formation.

Interactions and regulation (reference wiring, genes placed by orthology)
* K0H60_09550 [qseC] activates K0H60_09545 [qseB] and K0H60_00530 [kdpE] by phosphorylation.
* luxS is linked to R-THMF (relation type not given).

Genes
* luxS (K0H60_04955): S-ribosylhomocysteine lyase [K07173; EC 4.4.1.21]
* hfq (K0H60_03295): RNA chaperone Hfq [K03666]
* K0H60_07920: anthranilate synthase component 1 [K01657; EC 4.1.3.27]
* K0H60_07915: aminodeoxychorismate/anthranilate synthase component II [K01658; EC 4.1.3.27]
* K0H60_08995: 3-deoxy-7-phosphoheptulonate synthase [K01626; EC 2.5.1.54]
* K0H60_15095: 3-deoxy-7-phosphoheptulonate synthase [K01626; EC 2.5.1.54]
* aroG (K0H60_17685): 3-deoxy-7-phosphoheptulonate synthase AroG [K01626; EC 2.5.1.54]
* K0H60_09550: sensor histidine kinase N-terminal domain-containing protein [K07645; EC 2.7.13.3]
* K0H60_09545: response regulator transcription factor [K07666]
* K0H60_00530: response regulator transcription factor [K07667]
* K0H60_00610: long-chain fatty acid--CoA ligase [K01897; EC 6.2.1.3]
* fadD (K0H60_11715): long-chain-fatty-acid--CoA ligase FadD [K01897; EC 6.2.1.3]
* K0H60_16210: long-chain fatty acid--CoA ligase [K01897; EC 6.2.1.3]
* K0H60_19115: AMP-binding protein [K01897; EC 6.2.1.3]
* crp (K0H60_03395): cAMP-activated global transcriptional regulator CRP [K10914]
* ribA (K0H60_13135): GTP cyclohydrolase II [K01497; EC 3.5.4.25]
* ribD (K0H60_05845): bifunctional diaminohydroxyphosphoribosylaminopyrimidine deaminase/5-amino-6-(5-phosphoribosylamino)uracil reductase RibD [K11752; EC 3.5.4.26, 1.1.1.193]
* K0H60_19045: DMT family transporter [K09936]
* K0H60_19050: DMT family transporter [K09936]
* K0H60_10270: efflux RND transporter periplasmic adaptor subunit [K18306]
* K0H60_10265: efflux RND transporter permease subunit [K18307]
* K0H60_10125: efflux transporter outer membrane subunit [K18139]
* K0H60_17295: efflux transporter outer membrane subunit [K18139]
* yidC (K0H60_00225): membrane protein insertase YidC [K03217]
* K0H60_07535: S8 family serine peptidase [K14645; EC 3.4.21.-]
* K0H60_13830: S8 family serine peptidase [K14645; EC 3.4.21.-]
* secE (K0H60_01230): preprotein translocase subunit SecE [K03073]
* secG (K0H60_05450): preprotein translocase subunit SecG [K03075]
* secY (K0H60_01395): preprotein translocase subunit SecY [K03076]
* yajC (K0H60_07500): preprotein translocase subunit YajC [K03210]
* secA (K0H60_18750): preprotein translocase subunit SecA [K03070; EC 7.4.2.8]
* ftsY (K0H60_19840): signal recognition particle-docking protein FtsY [K03110]
* secB (K0H60_00485): protein-export chaperone SecB [K03071]
* ffh (K0H60_15120): signal recognition particle protein [K03106; EC 3.6.5.4]
